Heme synthesis in Planococcus massiliensis DSM 28915
Subsystem of AGORA2 Planococcus massiliensis DSM 28915, a genome-scale metabolic model of Planococcus massiliensis DSM 28915, version 2.01. It holds 8 reactions and 10 genes.
Reactions are grouped by the subsystem they have in other AGORA2 strains.

1. glutamate-1-semialdehyde aminotransferase, EC 5.4.3.8
   L-Glutamate 1-semialdehyde ⇌ 5-Amino-4-oxopentanoate  (cytoplasm)
   Genes: BN1080_RS09860 or BN1080_RS12255

2. Porphobilinogen Synthase, EC 4.2.1.24
   2 5-Amino-4-oxopentanoate → 2 H2O + H+ + Porphobilinogen  (cytoplasm)
   Genes: BN1080_RS09865

3. Hydroxymethylbilane Synthase, EC 2.5.1.61, 4.3.1.8
   H2O + 4 Porphobilinogen → Hydroxymethylbilane + 4 Ammonium  (cytoplasm)
   Genes: BN1080_RS09875

4. Uroporphyrinogen-Iii Synthase, EC 4.2.1.75
   Hydroxymethylbilane → H2O + Uroporphyrinogen III  (cytoplasm)
   Genes: BN1080_RS09870

5. Uroporphyrinogen Decarboxylase (Uroporphyrinogen Iii), EC 4.1.1.37
   4 H+ + Uroporphyrinogen III → 4 CO2 + Coproporphyrinogen III  (cytoplasm)
   Genes: BN1080_RS11855

6. Heme O synthase, EC 2.5.1.-
   Farnesyl diphosphate + H2O + Protoheme → Heme O + Diphosphate  (cytoplasm)
   Genes: BN1080_RS06240 or BN1080_RS01415

7. protoporphyrin hydrolase, EC 1.3.3.4
   3 O2 + 2 Protoporphyrinogen IX → 6 H2O + 2 Protoporphyrin  (cytoplasm)
   Genes: BN1080_RS15670 or BN1080_RS11845

8. uroporphyrinogen decarboxylase (uroporphyrinogen I), EC 4.1.1.37
   UroporphyrinogenI + 4 H+ → 4 CO2 + Coproporphyrinogen I  (cytoplasm)
   Genes: BN1080_RS11855

Genes: BN1080_RS09860, BN1080_RS12255, BN1080_RS06240, BN1080_RS01415, BN1080_RS09875, BN1080_RS09865, BN1080_RS15670, BN1080_RS11845, BN1080_RS09870, BN1080_RS11855